Long-chain specific acyl-CoA dehydrogenase, mitochondrial (Acadl, UniProt P51174)

Organism: Mus musculus
Cofactors: FAD
EC: 1.3.8.8
Copies in the complex: 4

Reactions catalysed:
Palmityl-CoA + electron-transfer flavoprotein => (2E)-Hexadecenoyl-CoA + Reduced electron-transfer flavoprotein
Tetradecanoyl-CoA  + electron-transfer flavoprotein => (2E)-Tetradecenoyl-CoA + Reduced electron-transfer flavoprotein
Lauroyl-CoA + electron-transfer flavoprotein => (2E)-Tetradecenoyl-CoA + Reduced electron-transfer flavoprotein
Decanoyl-CoA + electron-transfer flavoprotein => (2E)-Decenoyl-CoA + Reduced electron-transfer flavoprotein
Octanoyl-CoA + electron-transfer flavoprotein => (2E)-Octenoyl-CoA + Reduced electron-transfer flavoprotein
Hexanoyl-CoA + electron-transfer flavoprotein => (2E)-Hexenoyl-CoA + Reduced electron-transfer flavoprotein
Butyryl-CoA + electron-transfer flavoprotein <=> Crotonoyl-CoA + Reduced electron-transfer flavoprotein
Stearoyl-CoA + electron-transfer flavoprotein => (2E)-Octadecenoyl-CoA + Reduced electron-transfer flavoprotein
Lauroyl-CoA + electron-transfer flavoprotein => (2E)-Dodecenoyl-CoA + Reduced electron-transfer flavoprotein